Organism: Profundibacter amoris. Proteins placed by automatic annotation (unreviewed entries).

Sub-pathway: 2-hydroxy-3-oxobutyl phosphate from D-ribulose 5-phosphate
Step 1 of 1: 3,4-dihydroxy-2-butanone-4-phosphate synthase (EC 4.1.99.12). Genes: ribB (BAR1_04965, A0A347UEQ9)
  D-ribulose 5-phosphate = (2S)-2-hydroxy-3-oxobutyl phosphate + formate + H(+) [RHEA:18457]

Sub-pathway: 5-amino-6-(D-ribitylamino)uracil from GTP
Step 1 of 4: GTP cyclohydrolase II (EC 3.5.4.25). Genes: ribA (BAR1_14775, A0A347UJQ4)
  GTP + 4 H2O = 2,5-diamino-6-hydroxy-4-(5-phosphoribosylamino)-pyrimidine + formate + 2 phosphate + 3 H(+) [RHEA:23704]
Step 2 of 4: diaminohydroxyphosphoribosylaminopyrimidine deaminase (EC 3.5.4.26); 5-amino-6-(5-phosphoribosylamino)uracil reductase (EC 1.1.1.193). Genes: ribD (BAR1_10565, A0A347UHK1)
  2,5-diamino-6-hydroxy-4-(5-phosphoribosylamino)-pyrimidine + H2O + H(+) = 5-amino-6-(5-phospho-D-ribosylamino)uracil + NH4(+) [RHEA:21868]
  5-amino-6-(5-phospho-D-ribitylamino)uracil + NADP(+) = 5-amino-6-(5-phospho-D-ribosylamino)uracil + NADPH + H(+) [RHEA:17845]

Sub-pathway: riboflavin from 2-hydroxy-3-oxobutyl phosphate and 5-amino-6-(D-ribitylamino)uracil
Step 1 of 2: 6,7-dimethyl-8-ribityllumazine synthase (EC 2.5.1.78). Genes: ribH (BAR1_04970, A0A347UER0)
  (2S)-2-hydroxy-3-oxobutyl phosphate + 5-amino-6-(D-ribitylamino)uracil = 6,7-dimethyl-8-(1-D-ribityl)lumazine + phosphate + 2 H2O + H(+) [RHEA:26152]

Pathway: riboflavin biosynthesis (cofactor biosynthesis) in Profundibacter amoris.
